1,4-dihydroxy-2-naphthoate biosynthesis in Cesiribacter andamanensis AMV16

Class: Quinol/quinone metabolism. Proteins placed by automatic annotation (unreviewed entries).

Sub-pathway: 1,4-dihydroxy-2-naphthoate from chorismate
Step 2 of 7: 2-succinyl-5-enolpyruvyl-6-hydroxy-3-cyclohexene-1-carboxylic-acid synthase (EC 2.2.1.9). Genes: menD (ADICEAN_01904, M7N6S0)
  isochorismate + 2-oxoglutarate + H(+) = 5-enolpyruvoyl-6-hydroxy-2-succinyl-cyclohex-3-ene-1-carboxylate + CO2 [RHEA:25593]
Step 6 of 7: 1,4-dihydroxy-2-naphthoyl-CoA synthase (EC 4.1.3.36). Genes: menB (ADICEAN_01903, M7NMB8)
  2-succinylbenzoyl-CoA + H(+) = 1,4-dihydroxy-2-naphthoyl-CoA + H2O [RHEA:26562]
